# Secondary metabolism > phenolics > flavonoid biosynthesis > anthocyanidins > anthocyanidin reductase

Organism: Lotus japonicus
Source: MapMan bin assignment (PLAZA 5.0)

Genes assigned to this bin (1):
- Lj4g0022792

Identifier: 9.2.2.10.3
Parent bin: Secondary metabolism > phenolics > flavonoid biosynthesis > anthocyanidins
